Organism: Marinicella litoralis. Proteins placed by automatic annotation (unreviewed entries).

Sub-pathway: sirohydrochlorin from precorrin-2
Step 1 of 1: precorrin-2 dehydrogenase (EC 1.3.1.76). Genes: C8D91_2538 (A0A4R6XHX5)
  precorrin-2 + NAD(+) = sirohydrochlorin + NADH + 2 H(+) [RHEA:15613]

Pathway: siroheme biosynthesis (porphyrin-containing compound metabolism) in Marinicella litoralis.
